Riboflavin metabolism - Brevundimonas intermedia
KEGG pathway bir00740
Organism: Brevundimonas intermedia (Prokaryotes > Bacteria > Alphaproteobacteria > Brevundimonas)
Genes are placed on KEGG's reference pathway by orthology. The organism may not use every step.
Only part of this genome's gene assignments is listed here.
Class: Metabolism > Metabolism of cofactors and vitamins

## Reactions
* GTP => 2,5-Diamino-6-(5-phospho-D-ribosylamino)pyrimidin-4(3H)-one. GTP + 4 H2O <=> Formate + 2,5-Diamino-6-(5-phospho-D-ribosylamino)pyrimidin-4(3H)-one + 2 Orthophosphate (R00425, EC 3.5.4.25). Catalysed by 3,4-dihydroxy 2-butanone 4-phosphate synthase / GTP cyclohydrolase II: ribB (ACETKC_07965).
* D-Ribulose 5-phosphate => L-3,4-Dihydroxybutan-2-one 4-phosphate. D-Ribulose 5-phosphate <=> L-3,4-Dihydroxybutan-2-one 4-phosphate + Formate (R07281, EC 4.1.99.12). Catalysed by 3,4-dihydroxy 2-butanone 4-phosphate synthase / GTP cyclohydrolase II: ribB.
* 5-Amino-6-(1-D-ribitylamino)uracil + L-3,4-Dihydroxybutan-2-one 4-phosphate => 6,7-Dimethyl-8-(D-ribityl)lumazine. 5-Amino-6-(1-D-ribitylamino)uracil + L-3,4-Dihydroxybutan-2-one 4-phosphate <=> 6,7-Dimethyl-8-(D-ribityl)lumazine + 2 H2O + Orthophosphate (R04457, EC 2.5.1.78). Catalysed by 6,7-dimethyl-8-ribityllumazine synthase: ribH (ACETKC_07970).
